EMBL GEMs Micrococcus terreus CGMCC 1 7054: Transport, Outer Membrane
Organism: Micrococcus terreus CGMCC 1 7054
10 reactions.
The model file names no subsystems; reactions are grouped by the subsystem or pathway that their identifiers have in BiGG, VMH, KEGG or MetaCyc, so a group may be only a fragment of its pathway.

1. 4-Hydroxybenzoate transport (extracellular) (4HBZtex)
   4-Hydroxybenzoate [extracellular space] <-> 4-Hydroxybenzoate [periplasm]

2. Arsenate transporter (extracellular to periplasm) (ASO4tex)
   Arsenate [extracellular space] <-> Arsenate [periplasm]

3. Benzyl alcohol transport via diffusion (extraorganism to periplasm) (BZALCtex)
   Benzyl alcohol [periplasm] <-> Benzyl alcohol [extracellular space]

4. Benzoate transport via diffusion (extracellular to periplasm) (BZtex)
   Benzoate [extracellular space] <-> Benzoate [periplasm]

5. Fatty acid (dodecanoate) transport via facilitated irreversible diffusion (extracellular to periplasm) (DDCAtexi)
   Dodecanoate (n-C12:0) [extracellular space] -> Dodecanoate (n-C12:0) [periplasm]

6. Fe-enterobactin transport via ton system (extracellular) (FEENTERtonex)
   Fe-enterobactin [extracellular space] + H+ [periplasm] -> H+ [cytosol] + Fe-enterobactin [periplasm]

7. Hexadecenoate transport via facilitated irreversible diffusion (extracellular to periplasm) (HDCEAtexi)
   Hexadecenoate (n-C16:1) [extracellular space] -> Hexadecenoate (n-C16:1) [periplasm]

8. Protoheme transport irreversible out via diffusion (periplasm to extracellular) (PHEMEtiex)
   Protoheme [periplasm] -> Protoheme [extracellular space]

9. Salmochelin S4 Fe III transport via ton system extracellular (SALCHS4FEtonex)
   H+ [periplasm] + Salmochelin-S4-Fe-III [extracellular space] -> H+ [cytosol] + Salmochelin-S4-Fe-III [periplasm]

10. Tetradecanoate transport via facilitated irreversible diffusion (extracellular to periplasm) (TTDCAtexi)
   Tetradecanoate (n-C14:0) [extracellular space] -> Tetradecanoate (n-C14:0) [periplasm]